Organism: Cardamine hirsuta
Source: MapMan bin assignment (PLAZA 5.0)

Genes assigned to this bin (3):
- CARHR040990
- CARHR096350
- CARHR234730

MapMan bin: Vesicle trafficking > Golgi-ER retrograde trafficking > protein cargo receptor activities > cargo receptor (PDI-C)
Identifier: 22.2.2.3
Parent bin: Vesicle trafficking > Golgi-ER retrograde trafficking > protein cargo receptor activities
